Purine salvage in Companilactobacillus alimentarius DSM 20249

Genome GCF_002849895.1 (Bacilli); 2 of 5 orthologous groups present.

- Apt, Adenine/guanine phosphoribosyltransferases (COG0503; EC 2.4.2.7): LA20249_RS03715 (WP_025085743.1, 172 aa), LA20249_RS05900 (WP_057738630.1, 193 aa), LA20249_RS06340 (WP_057739167.1, 280 aa)
- HptA, Hypoxanthine-guanine phosphoribosyltransferase (COG0634; EC 2.4.2.8): LA20249_RS10425 (WP_057738714.1, 181 aa)
Not found in this genome: DeoD (COG0813), XapA (COG0005), Hpt1 (COG2236)
